Organism: Astyanax mexicanus. Proteins placed by automatic annotation (unreviewed entries).

Sub-pathway: (S)-lactate from pyruvate
Step 1 of 1: L-lactate dehydrogenase (EC 1.1.1.27). Genes: ENSAMXG00000007636.2 (W5KJT4), ENSAMXG00000032467.1 (A0A3B1IS86), ENSAMXG00000034429.1 (A0A3B1JYD1)
  (S)-lactate + NAD(+) = pyruvate + NADH + H(+) [RHEA:23444]

Pathway: pyruvate fermentation to lactate (fermentation) in Astyanax mexicanus.
